Nitrogen metabolism - Oxynema acuminatum
KEGG pathway oac00910
Organism: Oxynema acuminatum (Prokaryotes > Bacteria > Cyanobacteriota > Oxynema)
Derived from the reference map by orthology, which does not show that the pathway is active here.
Class: Metabolism > Energy metabolism

[Assimilatory nitrate reduction, nitrate => ammonia (module M00531, complete in this genome)]
1. Nitrate => Nitrite. Nitrite + H2O + 2 Oxidized ferredoxin <=> Nitrate + 2 Reduced ferredoxin (R00791, EC 1.7.7.2). Catalysed by ferredoxin-nitrate reductase: Oscil6304_5995.
2. Nitrite => Ammonia. Ammonia + 2 H2O + 6 Oxidized ferredoxin <=> Nitrite + 6 Reduced ferredoxin + 6 H+ (R00790, EC 1.7.7.1). Catalysed by ferredoxin-nitrite reductase: Oscil6304_5870, Oscil6304_5991.

[Further reactions]
* Nitric oxide => Nitrous oxide. 2 Nitric oxide + 2 Ferrocytochrome c + 2 H+ <=> Nitrous oxide + 2 Ferricytochrome c + H2O (R00294, EC 1.7.2.5). Catalysed by nitric oxide reductase subunit B: Oscil6304_4731.
* Ammonia => L-Glutamine. ATP + L-Glutamate + Ammonia <=> ADP + Orthophosphate + L-Glutamine (R00253, EC 6.3.1.2). Catalysed by glutamine synthetase: Oscil6304_2061.
* L-Glutamine => L-Glutamate. 2 L-Glutamate + 2 Oxidized ferredoxin <=> L-Glutamine + 2-Oxoglutarate + 2 Reduced ferredoxin + 2 H+ (R00021, EC 1.4.7.1). Catalysed by glutamate synthase (ferredoxin): Oscil6304_3505, Oscil6304_4177.
* L-Glutamate <=> Ammonia. L-Glutamate + NAD+ + H2O <=> 2-Oxoglutarate + Ammonia + NADH + H+ (R00243, EC 1.4.1.3). Catalysed by glutamate dehydrogenase (NAD(P)+): Oscil6304_5606.
* L-Glutamate <=> Ammonia. L-Glutamate + NADP+ + H2O <=> 2-Oxoglutarate + Ammonia + NADPH + H+ (R00248, EC 1.4.1.13, 1.4.1.3, 1.4.1.4). Catalysed by glutamate dehydrogenase (NAD(P)+): Oscil6304_5606; glutamate dehydrogenase (NADP+): Oscil6304_2450; glutamate synthase (NADPH) small chain: Oscil6304_3495.
* L-Glutamine => L-Glutamate. 2 L-Glutamate + NADP+ <=> L-Glutamine + 2-Oxoglutarate + NADPH + H+ (R00114, EC 1.4.1.13). Catalysed by glutamate synthase (NADPH) small chain: Oscil6304_3495.
* CO2 => HCO3-. HCO3- + H+ <=> CO2 + H2O (R10092, EC 4.2.1.1). Catalysed by carbonic anhydrase: Oscil6304_4012, Oscil6304_5907.
* Hydroxylamine => Ammonia. Ammonia + NAD+ + H2O <=> Hydroxylamine + NADH + H+ (R00143, EC 1.7.99.1). Catalysed by hydroxylamine reductase: Oscil6304_0489.

[Other genes on the map]
* Oscil6304_5994: nitrate/nitrite transporter [K02575]
* Oscil6304_3678: ABC-type nitrate/sulfonate/bicarbonate transport system, periplasmic component [K15576]

[Modules complete in this genome]
* Assimilatory nitrate reduction, nitrate => ammonia (M00531)
